A KEGG organism pathway
Organism: Dactylosporangium vinaceum NRRL B-16297 (Prokaryotes > Bacteria > Actinomycetota > Dactylosporangium)
Derived from the reference map by orthology, which does not show that the pathway is active here.

Interactions and regulation (reference wiring, genes placed by orthology)
  Key: -> activation, -| inhibition, => induced expression, =| repressed expression, --- binding, -+- dissociation, ..> indirect effect, -/- lost interaction, ... state change.
  Dvina_30785 [penP] -| beta-Lactam antibiotics
  beta-Lactam antibiotics -| Dvina_44165 [ftsI]
  beta-Lactam antibiotics -> Dvina_25565 [oppA] group (Dvina_25565 [oppA], Dvina_20720 [oppD], Dvina_39055 [oppD], Dvina_41025 [oppF], Dvina_20725 [oppF]) (indirect effect)
  beta-Lactam antibiotics -> Dvina_37050 [blaR1]
  Dvina_25565 [oppA] group -> Dvina_07690 [nagZ] group (Dvina_07690 [nagZ], Dvina_14780 [nagZ], Dvina_41335 [nagZ], Dvina_45475 [nagZ], Dvina_50550 [nagZ]) (indirect effect)

Genes
  Dvina_07690: glycoside hydrolase family 3 protein [K01207; EC 3.2.1.52]
  Dvina_14780: glycoside hydrolase family 3 C-terminal domain-containing protein [K01207; EC 3.2.1.52]
  Dvina_41335: glycoside hydrolase family 3 protein [K01207; EC 3.2.1.52]
  Dvina_45475: glycoside hydrolase family 3 [K01207; EC 3.2.1.52]
  Dvina_50550: glycoside hydrolase family 3 protein [K01207; EC 3.2.1.52]
  Dvina_25565: ABC transporter substrate-binding protein [K15580]
  Dvina_20720: ABC transporter ATP-binding protein [K15583]
  Dvina_39055: ABC transporter ATP-binding protein [K15583]
  Dvina_41025: ABC transporter ATP-binding protein [K10823]
  Dvina_20725: ABC transporter ATP-binding protein [K10823]
  Dvina_37050: M56 family metallopeptidase [K02172]
  Dvina_30785: serine hydrolase [K17836; EC 3.5.2.6]
  Dvina_16165: RNA ligase RtcB family protein [K18148]
  Dvina_44165: penicillin-binding protein 2 [K03587; EC 3.4.16.4]

Name of this pathway: beta-Lactam resistance - Dactylosporangium vinaceum NRRL B-16297
KEGG pathway dvc01501
Class: Human Diseases > Drug resistance: antimicrobial
